Ergothioneine biosynthesis in Kineococcus rhizosphaerae

Class: Amino-acid biosynthesis. Proteins placed by automatic annotation (unreviewed entries).

Member: glutamate--cysteine ligase (EC 6.3.2.2). Genes: egtA (CLV37_10237, A0A2T0R7G7)
  L-cysteine + L-glutamate + ATP = gamma-L-glutamyl-L-cysteine + ADP + phosphate + H(+) [RHEA:13285]
Member: gamma-glutamyl hercynylcysteine S-oxide hydrolase (EC 3.5.1.118). Genes: egtC (CLV37_10239, A0A2T0R7G3)
  gamma-L-glutamyl-hercynylcysteine S-oxide + H2O = S-(hercyn-2-yl)-L-cysteine S-oxide + L-glutamate [RHEA:42684]
